glyoxylate cycle

Organism: Zea mays CML247
Source: MaizeGDB_E2P2_CML247 E2P2 pathway table (computationally predicted pathway/genome database)

Identifier: GLYOXYLATE-BYPASS
Synonyms: glyoxylate bypass; glyoxylate shunt
Pathway class: Generation of Precursor Metabolites and Energy
Part of: superpathway of glyoxylate cycle and fatty acid degradation
Linked pathways: acetyl-CoA -> pyruvate decarboxylation to acetyl CoA; succinate -> Biosynthesis
Evidence in the reference record: experimental

Summary (from the reference record of this pathway):
General Information: The glyoxylate cycle is involved primarily in the conversion of lipids into carbohydrates, which occurs in germinating oil seeds (for an overview, see superpathway of glyoxylate cycle and fatty acid degradation). This pathway is essentially a modified version of the TCA cycle (see TCA cycle II (plants and fungi)) that bypasses those steps in the cycle that lead to a loss of CO2. This pathway uses a two-step bypass (compared to the TCA cycle), which converts D-isocitrate to form succinate and (S)-malate via the formation of glyoxylate. The two enzymes responsible for this bypass are isocitrate lyase (EC 4.1.3.1) and malate synthase (EC 2.3.3.9).

Reaction steps:
1. acetyl-CoA + H2O + oxaloacetate => citrate + coenzyme A + H+ (EC 2.3.3.3, 2.3.3.16, 2.3.3.1; CITSYN-RXN)
   enzyme: citrate (Re)-synthase, encoded by Zm00023ab211880, Zm00023ab211890, Zm00023ab243670, Zm00023ab246620
   follows step 6
2. citrate <=> cis-aconitate + H2O (EC 4.2.1.3; ACONITATEDEHYDR-RXN)
   no enzyme is linked to this step in the database
3. cis-aconitate + H2O <=> D-threo-isocitrate (EC 4.2.1.3; ACONITATEHYDR-RXN)
   no enzyme is linked to this step in the database
4. D-threo-isocitrate => glyoxylate + succinate (EC 4.1.3.1; ISOCIT-CLEAV-RXN)
   enzyme: isocitrate lyase, encoded by Zm00023ab332660
5. acetyl-CoA + H2O + glyoxylate => H+ + (S)-malate + coenzyme A (EC 2.3.3.9; MALSYN-RXN)
   enzyme: malate synthase, encoded by Zm00023ab081170
6. (S)-malate + NAD+ <=> oxaloacetate + NADH + H+ (EC 1.1.1.37; MALATE-DEH-RXN)
   enzyme: (S)-malate dehydrogenase (NAD(+), oxaloacetate-forming), encoded by Zm00023ab042900, Zm00023ab047520, Zm00023ab054630, Zm00023ab061040, Zm00023ab063990, Zm00023ab076570, Zm00023ab138010, Zm00023ab159040, Zm00023ab162540, Zm00023ab184630, Zm00023ab193350, Zm00023ab193720, Zm00023ab227830, Zm00023ab300110, Zm00023ab305150, Zm00023ab337910, Zm00023ab354410

Genes (23): Zm00023ab211880, Zm00023ab211890, Zm00023ab243670, Zm00023ab246620, Zm00023ab332660, Zm00023ab081170, Zm00023ab042900, Zm00023ab047520, Zm00023ab054630, Zm00023ab061040, Zm00023ab063990, Zm00023ab076570, Zm00023ab138010, Zm00023ab159040, Zm00023ab162540, Zm00023ab184630, Zm00023ab193350, Zm00023ab193720, Zm00023ab227830, Zm00023ab300110, Zm00023ab305150, Zm00023ab337910, Zm00023ab354410
